Protoheme biosynthesis in Micrococcus cohnii

Class: Porphyrin-containing compound metabolism. Proteins placed by automatic annotation (unreviewed entries).

Member: coproporphyrin ferrochelatase (EC 4.99.1.9). Genes: cpfC (HDA30_001064, A0A7W7M3E2)
  Fe-coproporphyrin III + 2 H(+) = coproporphyrin III + Fe(2+) [RHEA:49572]
